Organism: Sinorhizobium terangae. Proteins placed by automatic annotation (unreviewed entries).

Sub-pathway: acetyl-CoA from acetate
Step 1 of 2: acetate kinase (EC 2.7.2.1). Genes: ackA (GHK62_06275, A0A6N7L969)
  acetate + ATP = acetyl phosphate + ADP [RHEA:11352]

Pathway: acetyl-CoA biosynthesis (metabolic intermediate biosynthesis) in Sinorhizobium terangae.
